# Styrene degradation - Salipiger bruguierae H15
KEGG pathway sbru00643
Organism: Salipiger bruguierae H15
Projected from a reference pathway through KEGG orthologs, so not all of it need apply to this organism.
Only part of this genome's gene assignments is listed here.
Class: Metabolism > Xenobiotics biodegradation and metabolism

## Reactions
* 4-Maleylacetoacetate <=> 4-Fumarylacetoacetate (R03181, EC 5.2.1.2). Catalysed by maleylacetoacetate isomerase: maiA (PVT71_20730).
